A KEGG organism pathway
Organism: Desulfomicrobium sp. ZS1 (Prokaryotes > Bacteria > Thermodesulfobacteriota > Desulfomicrobium)
The steps and any description are KEGG's general ones. This genome's genes are matched to them by orthology.

[Reactions]
L-Aspartate => 4-Phospho-L-aspartate. ATP + L-Aspartate <=> ADP + 4-Phospho-L-aspartate (R00480, EC 2.7.2.4). Catalysed by aspartate kinase: NLA06_03685, NLA06_06995.
Sulfate => Adenylyl sulfate. ATP + Sulfate <=> Diphosphate + Adenylyl sulfate (R00529, EC 2.7.7.4). Catalysed by sulfate adenylyltransferase: NLA06_12700, sat (NLA06_15970).
Pyruvate + L-Aspartate 4-semialdehyde => (2S,4S)-4-Hydroxy-2,3,4,5-tetrahydrodipicolinate. L-Aspartate 4-semialdehyde + Pyruvate <=> (2S,4S)-4-Hydroxy-2,3,4,5-tetrahydrodipicolinate + H2O (R10147, EC 4.3.3.7). Catalysed by 4-hydroxy-tetrahydrodipicolinate synthase: dapA (NLA06_03415).
(2S,4S)-4-Hydroxy-2,3,4,5-tetrahydrodipicolinate => 2,3,4,5-Tetrahydrodipicolinate. 2,3,4,5-Tetrahydrodipicolinate + NAD+ + H2O <=> (2S,4S)-4-Hydroxy-2,3,4,5-tetrahydrodipicolinate + NADH + H+ (R04198, EC 1.17.1.8). Catalysed by 4-hydroxy-tetrahydrodipicolinate reductase: dapB (NLA06_02625).
(2S,4S)-4-Hydroxy-2,3,4,5-tetrahydrodipicolinate => 2,3,4,5-Tetrahydrodipicolinate. 2,3,4,5-Tetrahydrodipicolinate + NADP+ + H2O <=> (2S,4S)-4-Hydroxy-2,3,4,5-tetrahydrodipicolinate + NADPH + H+ (R04199, EC 1.17.1.8). Catalysed by 4-hydroxy-tetrahydrodipicolinate reductase: dapB.

[Other genes on the map]
NLA06_08810: aspartate-semialdehyde dehydrogenase [K00133; EC 1.2.1.11]

Name of this pathway: Monobactam biosynthesis - Desulfomicrobium sp. ZS1
KEGG pathway desu00261
Class: Metabolism > Biosynthesis of other secondary metabolites
